Organism: Sellimonas intestinalis VE303-03, genome GCF_023008365.1 (Clostridia); 8 of 10 orthologous groups of one pathway present.

- PyrB, Asparta (COG0540; Hte carbamoyltransferase, catalytic subunit): K5I26_RS10425 (WP_048621961.1, 306 aa)
- AllB, Dihydroorotase (COG0044; EC 3.5.2.3): K5I26_RS04125 (WP_024733834.1, 457 aa), K5I26_RS04685 (WP_024733743.1, 467 aa), K5I26_RS07445 (WP_024733299.1, 445 aa)
  (S)-dihydroorotate + H2O = N-carbamoyl-L-aspartate + H(+)
- PyrD, Dihydroorotate dehydrogenase (COG0167; EC 1.3.5.2): K5I26_RS07460 (WP_024733296.1, 301 aa)
  (S)-dihydroorotate + a quinone = orotate + a quinol
- PyrE, Orotate phosphoribosyltransferase (COG0461; EC 2.4.2.10): K5I26_RS07485 (WP_024733292.1, 226 aa)
  orotidine 5'-phosphate + diphosphate = orotate + 5-phospho-alpha-D-ribose 1-diphosphate
- PyrF, Orotidine-5'-phosphate decarboxylase (COG0284; EC 4.1.1.23): K5I26_RS07450 (WP_024733298.1, 306 aa)
  orotidine 5'-phosphate + H(+) = UMP + CO2
- Adk, Adenylate kinase (COG0563; EC 2.7.4.3): K5I26_RS00245 (WP_024731873.1, 214 aa), K5I26_RS06410 (WP_100051610.1, 365 aa), K5I26_RS12200 (WP_247210611.1, 181 aa)
  AMP + ATP = 2 ADP
- PyrH, Uridylate kinase (COG0528; EC 2.7.4.22): K5I26_RS11200 (WP_024732650.1, 231 aa)
  UMP + ATP = UDP + ADP
- PyrG, CTP synthase (UTP-ammonia lyase) (COG0504; EC 6.3.4.2): K5I26_RS15110 (WP_024731956.1, 533 aa)
  UTP + L-glutamine + ATP + H2O = CTP + L-glutamate + ADP + phosphate + 2 H(+)
Not found in this genome: PyrC (COG0418), Ndk (COG0105)

Pathway or system: Pyrimidine biosynthesis.
